One subsystem of AGORA2 Staphylococcus cohnii hu 01, a genome-scale metabolic model of Staphylococcus cohnii hu 01, version 2.01: 17 reactions and 24 genes.

reaction | equation | compartment | EC | gene rule | PMID
ATP phosphoribosyltransferase | ATP + 5-Phospho-alpha-D-ribose 1-diphosphate -> Diphosphate + 1-(5-Phosphoribosyl)-ATP | cytosol | 2.4.2.17 | g.213837.CDS.4614 or (unknown gene and g.213837.CDS.4720) | -
phosphoribosyl-ATP pyrophosphatase | H2O + 1-(5-Phosphoribosyl)-ATP -> H+ + Diphosphate + 1-(5-Phosphoribosyl)-AMP | cytosol | 3.6.1.31 | g.213837.CDS.4409 and g.213837.CDS.4415 | -
phosphoribosyl-AMP cyclohydrolase | H2O + 1-(5-Phosphoribosyl)-AMP -> 1-(5-Phosphoribosyl)-5-[(5-phosphoribosylamino)methylideneamino]imidazole-4-carboxamide | cytosol | 3.5.4.19 | (g.213837.CDS.4409 and g.213837.CDS.4415) or g.213837.CDS.4312 | -
1-(5-phosphoribosyl)-5-[(5-phosphoribosylamino)methylideneamino)imidazole-4-carboxamide isomerase | 1-(5-Phosphoribosyl)-5-[(5-phosphoribosylamino)methylideneamino]imidazole-4-carboxamide <-> 5-[(5-phospho-1-deoxyribulos-1-ylamino)methylideneamino]-1-(5-phosphoribosyl)imidazole-4-carboxamide | cytosol | 5.3.1.16 | g.213837.CDS.4190 | -
Imidazole-glycerol-3-phosphate synthase | L-glutamine + 5-[(5-phospho-1-deoxyribulos-1-ylamino)methylideneamino]-1-(5-phosphoribosyl)imidazole-4-carboxamide -> 5-Amino-1-(5-Phospho-D-ribosyl)imidazole-4-carboxamide + D-erythro-1-(Imidazol-4-yl)glycerol 3-phosphate + L-glutamate + H+ | cytosol | 2.4.2.- | g.213837.CDS.4082 and g.213837.CDS.4285 | -
imidazoleglycerol-phosphate dehydratase | D-erythro-1-(Imidazol-4-yl)glycerol 3-phosphate -> H2O + 3-(Imidazol-4-yl)-2-oxopropyl phosphate | cytosol | 4.2.1.19 | g.213837.CDS.4167 or g.213837.CDS.376 | -
Histidinol-phosphate aminotransferase (EC 2.6.1.9) | 2-Oxoglutarate + L-Histidinol phosphate <-> L-glutamate + 3-(Imidazol-4-yl)-2-oxopropyl phosphate | cytosol | 2.6.1.9 | (g.213837.CDS.1436 or g.213837.CDS.3705) and (g.213837.CDS.1436 or g.213837.CDS.3705) | -
histidinol-phosphatase | H2O + L-Histidinol phosphate -> L-Histidinol + phosphate | cytosol | 3.1.3.15 | g.213837.CDS.4283 | -
histidinol dehydrogenase | H2O + L-Histidinol + 2 NAD+ -> 3 H+ + L-histidine + 2 NADH | cytosol | 1.1.1.23 | g.213837.CDS.4984 | -
Histidase | L-histidine -> Ammonium + Urocanate | cytosol | 4.3.1.3 | g.213837.CDS.2456 | -
Urocanase | H2O + Urocanate -> 4-Imidazolone-5-propanoate | cytosol | 4.2.1.49 | g.213837.CDS.2572 or g.213837.CDS.4472 | -
Imidazolonepropionase | 4-Imidazolone-5-propanoate + H2O -> N-Formimidoyl-L-glutamate + H+ | cytosol | 3.5.2.7 | g.213837.CDS.2812 or g.213837.CDS.5491 | -
formimidoylglutamase | N-Formimidoyl-L-glutamate + H2O + H+ -> Formamide + L-glutamate | cytosol | 3.5.3.8 | g.213837.CDS.2766 or g.213837.CDS.5533 | -
L-histidinol:NAD+ oxidoreductase | L-Histidinol + NAD+ <-> H+ + L-Histidinal + NADH | cytosol | - | g.213837.CDS.4984 or g.213837.CDS.4984 | -
L-histidinal:NAD+ oxidoreductase | H2O + L-Histidinal + NAD+ -> 2 H+ + L-histidine + NADH | cytosol | - | g.213837.CDS.4984 or g.213837.CDS.4984 | -
Imidazole Acetaldeyde Dehydrogenase | H2O + imidazole-4-acetaldehyde + NAD+ -> 2 H+ + imidazol-4-ylacetate + NADH | cytosol | 1.2.1.3 | g.213837.CDS.540 or g.213837.CDS.2461 | -
iad[c] amidohydrolase | H2O + Indole-3-acetamide -> indole-3-acetate + Ammonium | cytosol | 3.5.1.4 | g.213837.CDS.2340 | -

Genes: g.213837.CDS.4614, g.213837.CDS.4720, g.213837.CDS.2766, g.213837.CDS.5533, g.213837.CDS.2456, g.213837.CDS.4984, g.213837.CDS.4283, g.213837.CDS.1436, g.213837.CDS.3705, g.213837.CDS.4082, g.213837.CDS.4285, g.213837.CDS.4167, g.213837.CDS.376, g.213837.CDS.540, g.213837.CDS.2461, g.213837.CDS.2340, g.213837.CDS.2812, g.213837.CDS.5491, g.213837.CDS.4409, g.213837.CDS.4415, g.213837.CDS.4312, g.213837.CDS.4190, g.213837.CDS.2572, g.213837.CDS.4472

Subsystem: Histidine metabolism